One subsystem of AGORA2 Bacteroides salanitronis DSM 18170, a genome-scale metabolic model of Bacteroides salanitronis DSM 18170, version 2.01: 15 reactions and 14 genes.

- 5-Deoxyadenosine + H2O → 5-deoxyribose + Adenine in the cytosol. 5-deoxyadenosine nuclosidase, no gene assigned.
- N-acetyl-L-glutamate(2-) + ATP → N-acetyl-L-gamma-glutamyl phosphate(3-) + ADP in the cytosol. acetylglutamate kinase (EC 2.7.2.8), encoded by BACSA_RS15285.
- N(2)-acetyl-L-ornithine + 2-Oxoglutarate ⇌ 2-acetamido-5-oxopentanoate + L-glutamate in the cytosol. acetylornithine transaminase (EC 2.6.1.11), encoded by BACSA_RS14340.
- ATP + L-glutamate → ADP + L-Glutamate 5-phosphate in the cytosol. glutamate 5-kinase (EC 2.7.2.11), encoded by BACSA_RS09375.
- L-Glutamate 5-phosphate + H+ + NADPH ⇌ L-Glutamate 5-semialdehyde + NADP+ + phosphate in the cytosol. Glutamate-5-semialdehyde dehydrogenase, reversible (EC 1.2.1.41), encoded by BACSA_RS07250.
- L-arginine + H+ → agmatinium(2+) + CO2 in the cytosol. arginine decarboxylase (EC 4.1.1.19), encoded by BACSA_RS15275.
- agmatinium(2+) + H2O → N-Carbamoylputrescine + Ammonium in the cytosol. Agmantine deiminase (EC 3.5.3.12), encoded by BACSA_RS04000.
- H2O + 2 H+ + N-Carbamoylputrescine → CO2 + Ammonium + Putrescine in the cytosol. N-Carbamoylputrescine amidase (EC 3.5.1.53), no gene assigned.
- 2-Oxoglutarate + erythro-4-hydroxy-L-glutamate(1-) → 4-hydroxy-2-oxoglutarate(2-) + L-glutamate in the cytosol. L-Erythro-4-Hydroxyglutamate:2-Oxoglutarate Aminotransferase (EC 2.6.1.1), encoded by BACSA_RS16575 or BACSA_RS04665 or BACSA_RS14655 or BACSA_RS04560.
- 4-hydroxy-2-oxoglutarate(2-) ⇌ glyoxylate + Pyruvate in the cytosol. 2-dehydro-3-deoxy-phosphogluconate aldolase (EC 4.1.2.14), encoded by BACSA_RS17960 and BACSA_RS17960.
- 5-Methylthioadenosine + H2O → 5-Methylthio-D-ribose + Adenine in the cytosol. methylthioadenosine nucleosidase (EC 3.2.2.16), encoded by BACSA_RS11675 and BACSA_RS11675.
- NADP+ + L-proline ⇌ 1-Pyrroline-5-carboxylate + 2 H+ + NADPH in the cytosol. L-ProlineNADP+ 5-oxidoreductase (EC 1.5.1.2), encoded by BACSA_RS10365.
- NAD+ + L-proline → 1-Pyrroline-5-carboxylate + 2 H+ + NADH in the cytosol. L-ProlineNAD+ 5-Oxidoreductase (EC 1.5.1.2, 1.5.99.8), encoded by BACSA_RS10365.
- Acetyl-CoA + Spermidine → N(1)-acetylspermidinium(2+) + CoA + H+ in the cytosol. Spermidine acetyltransferase (EC 2.3.1.57), encoded by BACSA_RS05180.
- Acetyl-CoA + Spermidine → CoA + H+ + N(8)-acetylspermidinium(2+) in the cytosol. Spermidine acetyltransferase (N8) (EC 2.3.1.57, 2.6.1.29), encoded by BACSA_RS05180.

Genes: BACSA_RS15285, BACSA_RS14340, BACSA_RS04000, BACSA_RS15275, BACSA_RS17960, BACSA_RS16575, BACSA_RS04665, BACSA_RS14655, BACSA_RS04560, BACSA_RS07250, BACSA_RS09375, BACSA_RS11675, BACSA_RS10365, BACSA_RS05180

Subsystem: Arginine and proline metabolism